# RNA degradation - Vulcanimicrobium alpinum
KEGG pathway vab03018
Organism: Vulcanimicrobium alpinum (Prokaryotes > Bacteria > Vulcanimicrobiota > Vulcanimicrobium)
Projected from a reference pathway through KEGG orthologs, so not all of it need apply to this organism.
Class: Genetic Information Processing > Folding, sorting and degradation

Genes:
* eno (WPS_30610): enolase [K01689; EC 4.2.1.11]
* pnp (WPS_01200): polyribonucleotide nucleotidyltransferase [K00962; EC 2.7.7.8]
* cshA (WPS_27580): DEAD-box ATP-dependent RNA helicase CshA [K05592; EC 5.6.2.7]
* recQ_1 (WPS_00270): ATP-dependent DNA helicase RecQ [K03654; EC 5.6.2.4]
* recQ_2 (WPS_20820): ATP-dependent DNA helicase RecQ [K03654; EC 5.6.2.4]
* WPS_28300: hypothetical protein [K03654; EC 5.6.2.4]
* rho (WPS_23590): transcription termination factor Rho [K03628]
* rnj (WPS_07450): ribonuclease J [K12574; EC 3.1.-.-]
* dnaK2 (WPS_07340): chaperone protein dnaK2 [K04043]
* WPS_31790: molecular chaperone GroEL [K04077; EC 5.6.1.7]
* WPS_10830: hypothetical protein [K03666]
* ppk (WPS_04230): polyphosphate kinase [K00937; EC 2.7.4.1]
